Organism: Listeria monocytogenes 10403S. Proteins placed by automatic annotation (unreviewed entries).

Sub-pathway: phenylpyruvate from prephenate
Step 1 of 1: prephenate dehydratase (EC 4.2.1.51). Genes: pheA (LMRG_01434, A0A0H3GGI4)
  prephenate + H(+) = 3-phenylpyruvate + CO2 + H2O [RHEA:21648]

Pathway: L-phenylalanine biosynthesis (amino-acid biosynthesis) in Listeria monocytogenes 10403S.
